Pathway: Arachidonic acid metabolism - Anarhichas minor (spotted wolffish)
KEGG pathway amir00590
Organism: Anarhichas minor (spotted wolffish) (Eukaryotes > Animals > Fishes > other Teleostei)
Genes are placed on KEGG's reference pathway by orthology. The organism may not use every step.
Only part of this genome's gene assignments is listed here.
Class: Metabolism > Lipid metabolism

[Reactions]
- Phosphatidylcholine <=> Arachidonate. Phosphatidylcholine + H2O <=> 1-Acyl-sn-glycero-3-phosphocholine + Arachidonate (R01317, EC 3.1.1.4). Catalysed by cytosolic phospholipase A2: 142946782; calcium-independent phospholipase A2: pla2g6 (142943675).
- Arachidonate => Prostaglandin G2. Arachidonate + 2 Oxygen <=> Prostaglandin G2 (R01590, EC 1.14.99.1). Catalysed by prostaglandin-endoperoxide synthase 1: 142948232, ptgs1 (142964433); prostaglandin-endoperoxide synthase 2: ptgs2b (142946783).
- Prostaglandin G2 => Prostaglandin H2. Prostaglandin H2 + Acceptor + H2O <=> Prostaglandin G2 + Reduced acceptor (R00073, EC 1.14.99.1). Catalysed by prostaglandin-endoperoxide synthase 1: 142948232, ptgs1; prostaglandin-endoperoxide synthase 2: ptgs2b.
- (5Z,13E)-11alpha-Hydroxy-9,15-dioxoprost-5,13-dienoate => (5Z)-11alpha-Hydroxy-9,15-dioxoprostanoate. (5Z)-11alpha-Hydroxy-9,15-dioxoprostanoate + NAD+ <=> (5Z,13E)-11alpha-Hydroxy-9,15-dioxoprost-5,13-dienoate + NADH + H+ (R04556, EC 1.3.1.48). Catalysed by prostaglandin reductase 3: 142938192.
- (5Z,13E)-11alpha-Hydroxy-9,15-dioxoprost-5,13-dienoate => (5Z)-11alpha-Hydroxy-9,15-dioxoprostanoate. (5Z)-11alpha-Hydroxy-9,15-dioxoprostanoate + NADP+ <=> (5Z,13E)-11alpha-Hydroxy-9,15-dioxoprost-5,13-dienoate + NADPH + H+ (R04557, EC 1.3.1.48). Catalysed by prostaglandin reductase 3: 142938192.
- Prostaglandin E2 => Prostaglandin F2alpha. Prostaglandin F2alpha + NADP+ <=> Prostaglandin E2 + NADPH + H+ (R02581, EC 1.1.1.184, 1.1.1.189). Catalysed by carbonyl reductase 1: cbr1 (142964029).
- Leukotriene A4 => Leukotriene B4. Leukotriene A4 + H2O <=> Leukotriene B4 (R03057, EC 3.3.2.6). Catalysed by leukotriene-A4 hydrolase: lta4h (142970837).
- Leukotriene B4 => 12-Keto-leukotriene B4. Leukotriene B4 + NAD+ <=> 12-Keto-leukotriene B4 + H+ + NADH (R03863, EC 1.3.1.48). Catalysed by prostaglandin reductase 3: 142938192.
- Leukotriene B4 => 12-Keto-leukotriene B4. Leukotriene B4 + NADP+ <=> 12-Keto-leukotriene B4 + H+ + NADPH (R03864, EC 1.3.1.48). Catalysed by prostaglandin reductase 3: 142938192.
- Leukotriene C4 => Leukotriene D4. Leukotriene C4 + H2O <=> Leukotriene D4 + L-Glutamate (R09875, EC 3.4.19.14). Catalysed by gamma-glutamyltranspeptidase / glutathione hydrolase / leukotriene-C4 hydrolase: ggt1a (142964255).
